L-isoleucine biosynthesis in Kocuria subflava

Class: Amino-acid biosynthesis. Proteins placed by automatic annotation (unreviewed entries).

Sub-pathway: L-isoleucine from 2-oxobutanoate
Step 1 of 4: acetolactate synthase (EC 2.2.1.6). Genes: GTW58_04275 (A0A846TQI2), ilvN (GTW58_04270, A0A846TQT6)
  2 pyruvate + H(+) = (2S)-2-acetolactate + CO2 [RHEA:25249]
Step 2 of 4: ketol-acid reductoisomerase (NADP(+)) (EC 1.1.1.86); ketol-acid reductoisomerase [NAD(P)(+)] (EC 1.1.1.383). Genes: ilvC (GTW58_04265, A0A846TJ37)
  (2R)-2,3-dihydroxy-3-methylbutanoate + NADP(+) = (2S)-2-acetolactate + NADPH + H(+) [RHEA:22068]
  (2R,3R)-2,3-dihydroxy-3-methylpentanoate + NADP(+) = (S)-2-ethyl-2-hydroxy-3-oxobutanoate + NADPH + H(+) [RHEA:13493]
Step 3 of 4: dihydroxy-acid dehydratase (EC 4.2.1.9). Genes: ilvD (GTW58_00550, A0A846TNT0)
  (2R)-2,3-dihydroxy-3-methylbutanoate = 3-methyl-2-oxobutanoate + H2O [RHEA:24809]
  (2R,3R)-2,3-dihydroxy-3-methylpentanoate = (S)-3-methyl-2-oxopentanoate + H2O [RHEA:27694]
Step 4 of 4: branched-chain-amino-acid transaminase (EC 2.6.1.42). Genes: GTW58_04235 (A0A846TTQ0)
  L-leucine + 2-oxoglutarate = 4-methyl-2-oxopentanoate + L-glutamate [RHEA:18321]
  L-valine + 2-oxoglutarate = 3-methyl-2-oxobutanoate + L-glutamate [RHEA:24813]
  L-isoleucine + 2-oxoglutarate = (S)-3-methyl-2-oxopentanoate + L-glutamate [RHEA:24801]
